RNA biosynthesis > RNA polymerase II-dependent transcription > transcription initiation > SNAP snRNA transcription factor complex
Zea mays, MapMan bin assignment (PLAZA 5.0)

Identifier: 15.3.3.7
Parent bin: RNA biosynthesis > RNA polymerase II-dependent transcription > transcription initiation
Child terms with annotated genes: RNA biosynthesis > RNA polymerase II-dependent transcription > transcription initiation > SNAP snRNA transcription factor complex > component SNAPC1 (3); RNA biosynthesis > RNA polymerase II-dependent transcription > transcription initiation > SNAP snRNA transcription factor complex > component SNAPC3/SRD2 (1); RNA biosynthesis > RNA polymerase II-dependent transcription > transcription initiation > SNAP snRNA transcription factor complex > component SNAPC4 (1)

RNA biosynthesis > RNA polymerase II-dependent transcription > transcription initiation > SNAP snRNA transcription factor complex > component SNAPC1 (3):
- LOC100273144 (uncharacterized LOC100273144)
- LOC103640534 (BTB/POZ domain-containing protein)
- LOC109943460 (uncharacterized LOC109943460)

RNA biosynthesis > RNA polymerase II-dependent transcription > transcription initiation > SNAP snRNA transcription factor complex > component SNAPC3/SRD2 (1):
- LOC100275588 (uncharacterized LOC100275588)

RNA biosynthesis > RNA polymerase II-dependent transcription > transcription initiation > SNAP snRNA transcription factor complex > component SNAPC4 (1):
- LOC103631936 (myb domain protein 4r1)
